One subsystem of EMBL GEMs Microtetraspora glauca NBRC 14761, a genome-scale metabolic model of Microtetraspora glauca NBRC 14761: 3 reactions and 14 genes.
The model file names no subsystems; reactions are grouped by the subsystem or pathway that their identifiers have in BiGG, VMH, KEGG or MetaCyc, so a group may be only a fragment of its pathway.

1. Acetyl-CoA synthase (propionate), EC 6.2.1.17
   ATP + Coenzyme A + Propionate (n-C3:0) → AMP + Propanoyl-CoA + Diphosphate  (cytosol)
   Genes: WP_061253714.1 or WP_061253918.1 or WP_061258102.1 or WP_061259094.1 or WP_061259614.1

2. Propionyl-CoA carboxylase, EC 6.4.1.3
   ATP + Bicarbonate + Propanoyl-CoA → ADP + H+ + (S)-Methylmalonyl-CoA + Phosphate  (cytosol)
   Genes: (WP_061254251.1 and WP_061254255.1) or (WP_061257283.1 and WP_061261225.1) or (WP_061257408.1 and WP_061261242.1) or (WP_061261225.1 and WP_061261265.1) or (WP_061261243.1 and WP_061261265.1)

3. (S)-Methylmalonate semialdehyde:NAD+ oxidoreductase (CoA-propanoylating), EC 1.2.1.27
   Coenzyme A + Nicotinamide adenine dinucleotide + (S)-Methylmalonate semialdehyde → CO2 + Nicotinamide adenine dinucleotide - reduced + Propanoyl-CoA  (cytosol)
   Genes: WP_061257728.1

Subsystem: Propanoate metabolism